A KEGG organism pathway
Organism: Fructobacillus americanaquae (Prokaryotes > Bacteria > Bacilli > Fructobacillus)
Derived from the reference map by orthology, which does not show that the pathway is active here.

## Genes
* M3M36_04125: DNA-directed RNA polymerase subunit beta [K03043; EC 2.7.7.6]
* rpoC (M3M36_04130): DNA-directed RNA polymerase subunit beta' [K03046; EC 2.7.7.6]
* M3M36_02985: DNA-directed RNA polymerase subunit alpha [K03040; EC 2.7.7.6]
* rpoZ (M3M36_02270): DNA-directed RNA polymerase subunit omega [K03060; EC 2.7.7.6]
* rpoE (M3M36_05660): DNA-directed RNA polymerase subunit delta [K03048]

The pathway described above: RNA polymerase - Fructobacillus americanaquae
KEGG pathway fru03020
Class: Genetic Information Processing > Transcription
